Non-homologous end-joining - Methylosinus trichosporium
KEGG pathway mtw03450
Organism: Methylosinus trichosporium (Prokaryotes > Bacteria > Alphaproteobacteria > Methylosinus)
Derived from the reference map by orthology, which does not show that the pathway is active here.
Class: Genetic Information Processing > Replication and repair

Genes
* CQW49_03460: Ku protein [K10979]
* CQW49_03450: DNA polymerase LigD [K01971; EC 6.5.1.1]
* CQW49_03455: DNA polymerase LigD [K01971; EC 6.5.1.1]
